L-lysine biosynthesis via DAP pathway in Chryseobacterium taiwanense

Class: Amino-acid biosynthesis. Proteins placed by automatic annotation (unreviewed entries).

Sub-pathway: (S)-tetrahydrodipicolinate from L-aspartate
Step 1 of 4: homoserine dehydrogenase (EC 1.1.1.3). Genes: RM51_01350 (A0A0B4CV77)
  L-homoserine + NAD(+) = L-aspartate 4-semialdehyde + NADH + H(+) [RHEA:15757]
  L-homoserine + NADP(+) = L-aspartate 4-semialdehyde + NADPH + H(+) [RHEA:15761]
Step 1 of 4: aspartate kinase (EC 2.7.2.4). Genes: RM51_04460 (A0A0B4DBB0), RM51_07975 (A0A0B4EAD4)
  L-aspartate + ATP = 4-phospho-L-aspartate + ADP [RHEA:23776]
Step 1 of 4: aspartate kinase (EC 2.7.2.4); homoserine dehydrogenase (EC 1.1.1.3). Genes: RM51_09165 (A0A0B4D3J1)
  L-aspartate + ATP = 4-phospho-L-aspartate + ADP [RHEA:23776]
  L-homoserine + NAD(+) = L-aspartate 4-semialdehyde + NADH + H(+) [RHEA:15757]
  L-homoserine + NADP(+) = L-aspartate 4-semialdehyde + NADPH + H(+) [RHEA:15761]
Step 2 of 4: aspartate-semialdehyde dehydrogenase (EC 1.2.1.11). Genes: asd (RM51_00385, A0A0B4DE39)
  L-aspartate 4-semialdehyde + phosphate + NADP(+) = 4-phospho-L-aspartate + NADPH + H(+) [RHEA:24284]
Step 3 of 4: 4-hydroxy-tetrahydrodipicolinate synthase (EC 4.3.3.7). Genes: dapA (RM51_14305, A0A0B4CL81)
  L-aspartate 4-semialdehyde + pyruvate = (2S,4S)-4-hydroxy-2,3,4,5-tetrahydrodipicolinate + H2O + H(+) [RHEA:34171]
Step 4 of 4: 4-hydroxy-tetrahydrodipicolinate reductase (EC 1.17.1.8). Genes: dapB (RM51_02725, A0A0B4EE00)
  (S)-2,3,4,5-tetrahydrodipicolinate + NADP(+) + H2O = (2S,4S)-4-hydroxy-2,3,4,5-tetrahydrodipicolinate + NADPH + H(+) [RHEA:35331]
  (S)-2,3,4,5-tetrahydrodipicolinate + NAD(+) + H2O = (2S,4S)-4-hydroxy-2,3,4,5-tetrahydrodipicolinate + NADH + H(+) [RHEA:35323]

Sub-pathway: DL-2,6-diaminopimelate from LL-2,6-diaminopimelate
Step 1 of 1: diaminopimelate epimerase (EC 5.1.1.7). Genes: dapF (RM51_05120, A0A0B4D5T9)
  (2S,6S)-2,6-diaminopimelate = meso-2,6-diaminopimelate [RHEA:15393]

Sub-pathway: L-lysine from DL-2,6-diaminopimelate
Step 1 of 1: diaminopimelate decarboxylase (EC 4.1.1.20). Genes: lysA (RM51_13145, A0A0B4E745)
  meso-2,6-diaminopimelate + H(+) = L-lysine + CO2 [RHEA:15101]
